C5-Branched dibasic acid metabolism - Kaistia sp. 32K
KEGG pathway kai00660
Organism: Kaistia sp. 32K (Prokaryotes > Bacteria > Alphaproteobacteria > Kaistia)
Projected from a reference pathway through KEGG orthologs, so not all of it need apply to this organism.
Class: Metabolism > Carbohydrate metabolism

Isoleucine biosynthesis, pyruvate => 2-oxobutanoate (module M00535, partly present):
Step 1: Pyruvate => (R)-2-Methylmalate. Reaction R07399. No gene is listed for this step.
Step 2: (R)-2-Methylmalate <=> 2-Methylmaleate. (R)-2-Methylmalate <=> 2-Methylmaleate + H2O (R03896, EC 4.2.1.35). Catalysed by 3-isopropylmalate/(R)-2-methylmalate dehydratase large subunit: leuC (K32_39810); 3-isopropylmalate/(R)-2-methylmalate dehydratase small subunit: leuD (K32_39860).
Step 3: 2-Methylmaleate <=> D-erythro-3-Methylmalate. 2-Methylmaleate + H2O <=> D-erythro-3-Methylmalate (R03898, EC 4.2.1.35). Catalysed by 3-isopropylmalate/(R)-2-methylmalate dehydratase large subunit: leuC; 3-isopropylmalate/(R)-2-methylmalate dehydratase small subunit: leuD.
Step 4: D-erythro-3-Methylmalate <=> 2-Oxobutanoate. 2-Oxobutanoate + CO2 + NADH + H+ <=> D-erythro-3-Methylmalate + NAD+ (R00994, EC 1.1.1.85). Catalysed by 3-isopropylmalate dehydrogenase: leuB (K32_42770).

Further reactions:
- Pyruvate => (S)-2-Acetolactate. (S)-2-Acetolactate + CO2 <=> 2 Pyruvate (R00226, EC 2.2.1.6). Catalysed by acetolactate synthase I/II/III large subunit: K32_04650, ilvI (K32_29940); acetolactate synthase I/III small subunit: ilvH (K32_29930).
- Itaconate <=> Itaconyl-CoA. ATP + Itaconate + CoA <=> ADP + Orthophosphate + Itaconyl-CoA (R02404, EC 6.2.1.5). Catalysed by succinyl-CoA synthetase alpha subunit: sucD (K32_42640); succinyl-CoA synthetase beta subunit: sucC (K32_42650).
